Protein degradation > peptidase families > metallopeptidase activities > FtsH endopeptidase activities > FtsH plastidial protease complexes
Galdieria sulphuraria, MapMan bin assignment (Mercator4 X4, Ensembl Plants 39)

Identifier: 19.5.5.8.2
Parent bin: Protein degradation > peptidase families > metallopeptidase activities > FtsH endopeptidase activities
Child terms with annotated genes: Protein degradation > peptidase families > metallopeptidase activities > FtsH endopeptidase activities > FtsH plastidial protease complexes > FtsH1/2/5/6/8 component (3)

Protein degradation > peptidase families > metallopeptidase activities > FtsH endopeptidase activities > FtsH plastidial protease complexes > FtsH1/2/5/6/8 component (3):
Gasu_09840, Gasu_12860, Gasu_40260
